Betaine biosynthesis via choline pathway in Paragemmobacter aquarius

Class: Amine and polyamine biosynthesis. Proteins placed by automatic annotation (unreviewed entries).

Sub-pathway: betaine aldehyde from choline (cytochrome c reductase route)
Step 1 of 1: choline dehydrogenase (EC 1.1.99.1). Genes: betA (HYN69_11810, A0A2S0UMQ9)
  choline + A = betaine aldehyde + AH2 [RHEA:17433]

Sub-pathway: betaine from betaine aldehyde
Step 1 of 1: betaine-aldehyde dehydrogenase (EC 1.2.1.8). Genes: betB (HYN69_11815, A0A2S0UMQ5)
  betaine aldehyde + NAD(+) + H2O = glycine betaine + NADH + 2 H(+) [RHEA:15305]

Not placed at a step:
Other members. Genes: betI (HYN69_11820, A0A2S0UMQ3)
